CDP-diacylglycerol biosynthesis in Pilibacter termitis

Class: Phospholipid metabolism. Proteins placed by automatic annotation (unreviewed entries).

Sub-pathway: CDP-diacylglycerol from sn-glycerol 3-phosphate
Step 3 of 3: phosphatidate cytidylyltransferase (EC 2.7.7.41). Genes: SAMN02745116_01331 (A0A1T4N793)
  a 1,2-diacyl-sn-glycero-3-phosphate + CTP + H(+) = a CDP-1,2-diacyl-sn-glycerol + diphosphate [RHEA:16229]
